7-cyano-7-deazaguanine biosynthesis in Corallococcus exercitus

Class: Purine metabolism. Proteins placed by automatic annotation (unreviewed entries).

Member: 6-carboxytetrahydropterin synthase (EC 4.1.2.50). Genes: queD (HMI49_12380, A0A3A8IC20), HMI49_12370 (A0A3A8IRV8)
  7,8-dihydroneopterin 3'-triphosphate + H2O = 6-carboxy-5,6,7,8-tetrahydropterin + triphosphate + acetaldehyde + 2 H(+) [RHEA:27966]
Member: 7-carboxy-7-deazaguanine synthase (EC 4.3.99.3). Genes: queE (HMI49_34325, A0A7Y4NWD4)
  6-carboxy-5,6,7,8-tetrahydropterin + H(+) = 7-carboxy-7-carbaguanine + NH4(+) [RHEA:27974]
Member: 7-cyano-7-deazaguanine synthase (EC 6.3.4.20). Genes: queC (HMI49_02155, A0A3A8IME5)
  7-carboxy-7-carbaguanine + NH4(+) + 2 ATP = 7-cyano-7-carbaguanine + 2 AMP + 2 diphosphate + 2 H(+) [RHEA:27982]
